Aor_draft (panAsp-GEM): Pentaketide melanin biosynthesis (DHN)
Organism: Aspergillus oryzae
6 reactions.

1. Heptaketide synthase (r1885)
   acetyl-CoA + malonyl-CoA → naphthalene-1,3,6,8-tetrol  (cytoplasm)

2. Tetrahydroxynaphthalene reductase (r1886), EC 1.1.1.252
   naphthalene-1,3,6,8-tetrol + NADPH → scytalone + NADP(+)  (cytoplasm)

3. Scytalone dehydratase (r1887), EC 4.2.1.94
   scytalone → naphthalene-1,3,8-triol  (cytoplasm)

4. Tetrahydroxynaphthalene reductase (r1888), EC 1.1.1.252
   naphthalene-1,3,8-triol + NADPH → vermelone + NADP(+)  (cytoplasm)

5. Dehydration and reduction (r1889)
   vermelone → 1,8-DHN  (cytoplasm)

6. Polymerization reaction (r1890)
   1,8-DHN → melanins  (cytoplasm)